Glycogen biosynthesis in Paradevosia tibetensis

Class: Glycan biosynthesis. Proteins placed by automatic annotation (unreviewed entries).

Member: glucose-1-phosphate adenylyltransferase (EC 2.7.7.27). Genes: glgC (FNA67_15210, A0A5B9DSY1)
  alpha-D-glucose 1-phosphate + ATP + H(+) = ADP-alpha-D-glucose + diphosphate [RHEA:12120]
Member: starch synthase (EC 2.4.1.21). Genes: glgA (FNA67_15205, A0A5B9DQI7)
  [(1->4)-alpha-D-glucosyl](n) + ADP-alpha-D-glucose = [(1->4)-alpha-D-glucosyl](n+1) + ADP + H(+) [RHEA:18189]
Other members. Genes: glgB (FNA67_15215, A0A5B9DR81)
